Organism: Flagellimonas alvinocaridis. Proteins placed by automatic annotation (unreviewed entries).

Sub-pathway: (S)-tetrahydrodipicolinate from L-aspartate
Step 1 of 4: aspartate kinase (EC 2.7.2.4). Genes: EZV76_00885 (A0A4S8RZK0)
  L-aspartate + ATP = 4-phospho-L-aspartate + ADP [RHEA:23776]
Step 1 of 4: aspartate kinase (EC 2.7.2.4); homoserine dehydrogenase (EC 1.1.1.3). Genes: thrA (EZV76_10685, A0A4S8RLB3)
  L-aspartate + ATP = 4-phospho-L-aspartate + ADP [RHEA:23776]
  L-homoserine + NAD(+) = L-aspartate 4-semialdehyde + NADH + H(+) [RHEA:15757]
  L-homoserine + NADP(+) = L-aspartate 4-semialdehyde + NADPH + H(+) [RHEA:15761]
Step 1 of 4: aspartate kinase (EC 2.7.2.4); homoserine dehydrogenase (EC 1.1.1.3). Genes: thrA (EZV76_11775, A0A4S8RJR1)
  L-aspartate + ATP = 4-phospho-L-aspartate + ADP [RHEA:23776]
  L-homoserine + NADP(+) = L-aspartate 4-semialdehyde + NADPH + H(+) [RHEA:15761]
  L-homoserine + NAD(+) = L-aspartate 4-semialdehyde + NADH + H(+) [RHEA:15757]
Step 2 of 4: aspartate-semialdehyde dehydrogenase (EC 1.2.1.11). Genes: asd (EZV76_03220, A0A4S8S1J6)
  L-aspartate 4-semialdehyde + phosphate + NADP(+) = 4-phospho-L-aspartate + NADPH + H(+) [RHEA:24284]
Step 3 of 4: 4-hydroxy-tetrahydrodipicolinate synthase (EC 4.3.3.7). Genes: dapA (EZV76_09200, A0A4S8RWL2)
  L-aspartate 4-semialdehyde + pyruvate = (2S,4S)-4-hydroxy-2,3,4,5-tetrahydrodipicolinate + H2O + H(+) [RHEA:34171]
Step 4 of 4: 4-hydroxy-tetrahydrodipicolinate reductase (EC 1.17.1.8). Genes: dapB (EZV76_07265, A0A4S8RP08)
  (S)-2,3,4,5-tetrahydrodipicolinate + NADP(+) + H2O = (2S,4S)-4-hydroxy-2,3,4,5-tetrahydrodipicolinate + NADPH + H(+) [RHEA:35331]
  (S)-2,3,4,5-tetrahydrodipicolinate + NAD(+) + H2O = (2S,4S)-4-hydroxy-2,3,4,5-tetrahydrodipicolinate + NADH + H(+) [RHEA:35323]

Sub-pathway: DL-2,6-diaminopimelate from LL-2,6-diaminopimelate
Step 1 of 1: diaminopimelate epimerase (EC 5.1.1.7). Genes: dapF (EZV76_09100, A0A4S8RPS1)
  (2S,6S)-2,6-diaminopimelate = meso-2,6-diaminopimelate [RHEA:15393]

Sub-pathway: L-lysine from DL-2,6-diaminopimelate
Step 1 of 1: diaminopimelate decarboxylase (EC 4.1.1.20). Genes: lysA (EZV76_06710, A0A4S8S0L3)
  meso-2,6-diaminopimelate + H(+) = L-lysine + CO2 [RHEA:15101]

Pathway: L-lysine biosynthesis via DAP pathway (amino-acid biosynthesis) in Flagellimonas alvinocaridis.
